Cell cycle organisation > mitosis and meiosis > meiotic recombination > meiotic crossover > class II interference-insensitive crossover pathway > MUS81-dependent pathway
Phyllostachys edulis, MapMan bin assignment (PLAZA 5.0)

Identifier: 13.3.5.5.2.1
Parent bin: Cell cycle organisation > mitosis and meiosis > meiotic recombination > meiotic crossover > class II interference-insensitive crossover pathway
Child terms with annotated genes: Cell cycle organisation > mitosis and meiosis > meiotic recombination > meiotic crossover > class II interference-insensitive crossover pathway > MUS81-dependent pathway > MUS81-EME1 Holliday junction cleavage heterodimer (4)

Cell cycle organisation > mitosis and meiosis > meiotic recombination > meiotic crossover > class II interference-insensitive crossover pathway > MUS81-dependent pathway > MUS81-EME1 Holliday junction cleavage heterodimer (4):
PH02Gene00481, PH02Gene07685, PH02Gene37889, PH02Gene49255
